A KEGG organism pathway
Organism: Methylocaldum marinum (Prokaryotes > Bacteria > other Gammaproteobacteria > Methylocaldum)
Projected from a reference pathway through KEGG orthologs, so not all of it need apply to this organism.

## Reaction sequence 1 (genes listed for only part of it)
(1) CO2 + D-Ribulose 1,5-bisphosphate => 3-Phospho-D-glycerate. D-Ribulose 1,5-bisphosphate + CO2 + H2O <=> 2 3-Phospho-D-glycerate (R00024, EC 4.1.1.39). Catalysed by ribulose-bisphosphate carboxylase large chain: sS8_2433; ribulose-bisphosphate carboxylase small chain: sS8_2432.
(2) 3-Phospho-D-glycerate => 3-Phospho-D-glyceroyl phosphate. ATP + 3-Phospho-D-glycerate <=> ADP + 3-Phospho-D-glyceroyl phosphate (R01512, EC 2.7.2.3). Catalysed by phosphoglycerate kinase: sS8_4943.
(3) 3-Phospho-D-glyceroyl phosphate => D-Glyceraldehyde 3-phosphate. Reaction R01061 or R01063. No gene is listed for this step.
(4) D-Glyceraldehyde 3-phosphate <=> Glycerone phosphate (R01015, EC 5.3.1.1). Catalysed by triosephosphate isomerase (TIM): sS8_1782.
(5) D-Glyceraldehyde 3-phosphate + Glycerone phosphate => D-Fructose 1,6-bisphosphate. D-Fructose 1,6-bisphosphate <=> Glycerone phosphate + D-Glyceraldehyde 3-phosphate (R01068, EC 4.1.2.13). Catalysed by fructose-bisphosphate aldolase, class I: sS8_3848.
(6) D-Fructose 1,6-bisphosphate => D-Fructose 6-phosphate. D-Fructose 1,6-bisphosphate + H2O <=> D-Fructose 6-phosphate + Orthophosphate (R00762, EC 3.1.3.11). Catalysed by fructose-1,6-bisphosphatase I: sS8_4563.
(7) D-Fructose 6-phosphate + D-Glyceraldehyde 3-phosphate <=> D-Erythrose 4-phosphate + D-Xylulose 5-phosphate (R01067, EC 2.2.1.1). Catalysed by transketolase: sS8_1131.
(8) D-Erythrose 4-phosphate + Glycerone phosphate => Sedoheptulose 1,7-bisphosphate. Sedoheptulose 1,7-bisphosphate <=> Glycerone phosphate + D-Erythrose 4-phosphate (R01829, EC 4.1.2.13). Catalysed by fructose-bisphosphate aldolase, class I: sS8_3848.
(9) From the product of step 7: D-Erythrose 4-phosphate + D-Fructose 6-phosphate => Sedoheptulose 7-phosphate + D-Glyceraldehyde 3-phosphate. Reaction R08575. No gene is listed for this step.
(10) From the product of step 8: Sedoheptulose 1,7-bisphosphate => Sedoheptulose 7-phosphate. Reaction R01845. No gene is listed for this step.
(11) Sedoheptulose 7-phosphate + D-Glyceraldehyde 3-phosphate <=> D-Ribose 5-phosphate + D-Xylulose 5-phosphate (R01641, EC 2.2.1.1). Catalysed by transketolase: sS8_1131.
(12) D-Ribose 5-phosphate <=> D-Ribulose 5-phosphate (R01056, EC 5.3.1.6). Catalysed by ribose 5-phosphate isomerase A: sS8_3335; ribose 5-phosphate isomerase B: sS8_4178.
(13) From the product of step 11: D-Xylulose 5-phosphate => D-Ribulose 5-phosphate. D-Ribulose 5-phosphate <=> D-Xylulose 5-phosphate (R01529, EC 5.1.3.1). Catalysed by ribulose-phosphate 3-epimerase: sS8_2460.
(14) D-Ribulose 5-phosphate => D-Ribulose 1,5-bisphosphate. Reaction R01523. No gene is listed for this step.

## Further reactions
Oxaloacetate => (S)-Malate. (S)-Malate + NAD+ <=> Oxaloacetate + NADH + H+ (R00342, EC 1.1.1.37). Catalysed by malate dehydrogenase: sS8_4318.

This pathway is Carbon fixation in photosynthetic organisms - Methylocaldum marinum.
KEGG pathway mmai00710
Class: Metabolism > Energy metabolism
